A KEGG organism pathway
Organism: Coccidioides immitis (Eukaryotes > Fungi > Ascomycetes > Eurotiomycetes)
Derived from the reference map by orthology, which does not show that the pathway is active here.

[Reactions]
L-Methionine => S-Adenosyl-L-methionine. Orthophosphate + Diphosphate + S-Adenosyl-L-methionine <=> ATP + L-Methionine + H2O (R00177, EC 2.5.1.6). Catalysed by S-adenosylmethionine synthetase: CIMG_08970, CIMG_06442.
cis-beta-D-Glucosyl-2-hydroxycinnamate => cis-2-Hydroxycinnamate. cis-beta-D-Glucosyl-2-hydroxycinnamate + H2O <=> cis-2-Hydroxycinnamate + D-Glucose (R04998, EC 3.2.1.21). Catalysed by beta-glucosidase: CIMG_03888, CIMG_10097, CIMG_01363.
3-Dehydroshikimate => 3,5-Dehydroshikimate. 3-Dehydroshikimate + NADP+ <=> 3,5-Dehydroshikimate + NADPH + H+ (R12885, EC 1.1.1.25). Catalysed by pentafunctional AROM polypeptide: CIMG_03391.

Name of this pathway: Biosynthesis of various plant secondary metabolites - Coccidioides immitis
KEGG pathway cim00999
Class: Metabolism > Biosynthesis of other secondary metabolites
